Organism: Mus musculus (translated from human by orthology)
Evidence: text mining, prediction, high-throughput screens or automatic expansion of pathway diagrams; not curated as such by hand

Text-mined or predicted regulation:
- Transcription factors without a cited paper, each regulates transcription of [this gene product]: Cebpa, Ctcf, Fos, Foxa1, Gata2, Stat1, Tal1, Tfap2c [PAZAR, DoRothEA confidence D]

Target: Or1j1
Identifier: Q60879
Protein name: Olfactory receptor 1J1